Pyrimidine degradation in Lautropia mirabilis NCTC12852

Genome GCF_900637555.1 (Betaproteobacteria); 7 of 7 orthologous groups present.

- SsuD, Pyrimidine monooxygenase RutA (COG2141; EC 1.14.99.46): EL249_RS03290 (WP_232002032.1, 319 aa)
- PncA, Ureidoacrylate amidohydrolase (COG1335; EC 3.5.1.110): EL249_RS07150 (WP_232002070.1, 222 aa), EL249_RS09135 (WP_005672951.1, 280 aa)
- RidA, Enamine deaminase RidA (COG0251; EC 3.5.99.10): EL249_RS06330 (WP_040529912.1, 126 aa), EL249_RS08175 (WP_005673188.1, 115 aa)
- NfnB, Malonic semialdehyde reductase (COG0778; EC 1.1.1.298): EL249_RS07115 (WP_005673451.1, 197 aa), EL249_RS07990 (WP_005673241.1, 208 aa), EL249_RS07995 (WP_005673240.1, 257 aa)
- YdfG, 3-hydroxy acid dehydrogenase (COG4221; 1.1.1.298;EC 1.1.1.381): EL249_RS05920 (WP_005673721.1, 301 aa)
- RutF, NADH-flavin reductase (COG1853; EC 1.5.1.42): EL249_RS02225 (WP_005674615.1, 195 aa), EL249_RS03575 (WP_005674295.1, 346 aa)
- UraA, Xanthine/uracil permease (COG2233): EL249_RS03675 (WP_005674277.1, 460 aa), EL249_RS11215 (WP_005672288.1, 438 aa)
